Organism: Xanthomonas cerealis pv. cerealis. Proteins placed by automatic annotation (unreviewed entries).

Sub-pathway: glutathione from L-cysteine and L-glutamate
Step 2 of 2: glutathione synthase (EC 6.3.2.3). Genes: gshB (E4A48_02665, A0A514E9M9)
  gamma-L-glutamyl-L-cysteine + glycine + ATP = glutathione + ADP + phosphate + H(+) [RHEA:13557]

Pathway: glutathione biosynthesis (sulfur metabolism) in Xanthomonas cerealis pv. cerealis.
